Pathway: Cysteine and methionine metabolism - Montipora foliosa
KEGG pathway mfoo00270
Organism: Montipora foliosa (Eukaryotes > Animals > other Eumetazoa > Cnidarians)
The steps and any description are KEGG's general ones. This genome's genes are matched to them by orthology.
Only part of this genome's gene assignments is listed here.
Class: Metabolism > Amino acid metabolism

## Methionine salvage pathway (module M00034, complete in this genome)
1) L-Methionine => S-Adenosyl-L-methionine. Reaction R00177.
2) S-Adenosyl-L-methionine => S-Adenosylmethioninamine. S-Adenosyl-L-methionine + H+ <=> S-Adenosylmethioninamine + CO2 (R00178, EC 4.1.1.50). Catalysed by S-adenosylmethionine decarboxylase: 137998129.
3) S-Adenosylmethioninamine => 5'-Methylthioadenosine. S-Adenosylmethioninamine + Putrescine <=> 5'-Methylthioadenosine + Spermidine (R01920, EC 2.5.1.16). Catalysed by spermidine synthase: 137997210.
4) 5'-Methylthioadenosine => 5-Methylthio-D-ribose. Reaction R01401.
5) 5-Methylthio-D-ribose => S-Methyl-5-thio-D-ribose 1-phosphate. Reaction R04143.
  Alternative to steps 4-5: 5'-Methylthioadenosine => S-Methyl-5-thio-D-ribose 1-phosphate. 5'-Methylthioadenosine + Orthophosphate <=> Adenine + S-Methyl-5-thio-D-ribose 1-phosphate (R01402, EC 2.4.2.28). Catalysed by 5'-methylthioadenosine phosphorylase: 137973427; purine-nucleoside/S-methyl-5'-thioadenosine phosphorylase / adenosine deaminase: 137977753.
6) S-Methyl-5-thio-D-ribose 1-phosphate <=> S-Methyl-5-thio-D-ribulose 1-phosphate (R04420, EC 5.3.1.23). Catalysed by methylthioribose-1-phosphate isomerase: 138004926.
7) S-Methyl-5-thio-D-ribulose 1-phosphate => 2,3-Diketo-5-methylthiopentyl-1-phosphate. S-Methyl-5-thio-D-ribulose 1-phosphate <=> 2,3-Diketo-5-methylthiopentyl-1-phosphate + H2O (R07392, EC 4.2.1.109). Catalysed by methylthioribulose-1-phosphate dehydratase: 137970165.
8) 2,3-Diketo-5-methylthiopentyl-1-phosphate => 2-Hydroxy-3-keto-5-methylthiopentenyl-1-phosphate. Reaction R07393.
9) 2-Hydroxy-3-keto-5-methylthiopentenyl-1-phosphate => 1,2-Dihydroxy-5-(methylthio)pent-1-en-3-one. Reaction R07394.
  Alternative to steps 8-9: 2,3-Diketo-5-methylthiopentyl-1-phosphate => 1,2-Dihydroxy-5-(methylthio)pent-1-en-3-one. 2,3-Diketo-5-methylthiopentyl-1-phosphate + H2O <=> 1,2-Dihydroxy-5-(methylthio)pent-1-en-3-one + Orthophosphate (R07395, EC 3.1.3.77). Catalysed by enolase-phosphatase E1: 137980350.
10) 1,2-Dihydroxy-5-(methylthio)pent-1-en-3-one => 4-Methylthio-2-oxobutanoic acid. 1,2-Dihydroxy-5-(methylthio)pent-1-en-3-one + Oxygen <=> 4-Methylthio-2-oxobutanoic acid + Formate (R07364, EC 1.13.11.54). Catalysed by 1,2-dihydroxy-3-keto-5-methylthiopentene dioxygenase: 138004237.
11) 4-Methylthio-2-oxobutanoic acid => L-Methionine. 4-Methylthio-2-oxobutanoic acid + L-Glutamate <=> L-Methionine + 2-Oxoglutarate (R07396, EC 2.6.1.5). Catalysed by tyrosine aminotransferase: 138008302.

## Further reactions
  L-Cystathionine => L-Homocysteine. L-Cystathionine + H2O <=> L-Homocysteine + Ammonia + Pyruvate (R01286, EC 4.4.1.13). Catalysed by kynurenine---oxoglutarate transaminase / cysteine-S-conjugate beta-lyase / glutamine---phenylpyruvate transaminase: 137993626, 137993629.
  L-Homocysteine => L-Methionine. 5-Methyltetrahydrofolate + L-Homocysteine <=> Tetrahydrofolate + L-Methionine (R00946, EC 2.1.1.13). Catalysed by 5-methyltetrahydrofolate--homocysteine methyltransferase: 137978531.
  L-Cystathionine <=> L-Cysteine. L-Cystathionine + H2O <=> L-Cysteine + Ammonia + 2-Oxobutanoate (R01001, EC 4.4.1.1). Catalysed by cystathionine gamma-lyase: 137973039.
  S-Adenosyl-L-methionine => S-Adenosyl-L-homocysteine. S-Adenosyl-L-methionine + DNA cytosine <=> S-Adenosyl-L-homocysteine + 5-Methylcytosine in DNA (R04858, EC 2.1.1.37). Catalysed by DNA (cytosine-5)-methyltransferase 1: 137993451; DNA (cytosine-5)-methyltransferase 3: 137968972.
  O-Acetyl-L-serine + Hydrogen sulfide => L-Cysteine. O-Acetyl-L-serine + Hydrogen sulfide <=> L-Cysteine + Acetate (R00897, EC 2.5.1.47). Catalysed by cysteine synthase: 137984242.
  S-Adenosyl-L-methionine => S-Adenosyl-L-homocysteine. S-Adenosyl-L-methionine + Glycine <=> S-Adenosyl-L-homocysteine + Sarcosine (R00367, EC 2.1.1.20). Catalysed by glycine N-methyltransferase: 137979474.
  S-Adenosylmethioninamine => 5'-Methylthioadenosine. S-Adenosylmethioninamine + Spermidine <=> 5'-Methylthioadenosine + Spermine (R02869, EC 2.5.1.22). Catalysed by spermine synthase: 137996653.
  1,2-Dihydroxy-5-(methylthio)pent-1-en-3-one => 3-(Methylthio)propanoate. 1,2-Dihydroxy-5-(methylthio)pent-1-en-3-one + Oxygen <=> 3-(Methylthio)propanoate + Formate + CO (R07363, EC 1.13.11.53). Catalysed by 1,2-dihydroxy-3-keto-5-methylthiopentene dioxygenase: 138004237.
  L-Homocysteine => L-Methionine. Betaine + L-Homocysteine <=> N,N-Dimethylglycine + L-Methionine (R02821, EC 2.1.1.5). Catalysed by betaine-homocysteine S-methyltransferase: 137985217.
  L-Homocysteine => L-Methionine. S-Methyl-L-methionine + L-Homocysteine <=> 2 L-Methionine (R11063, EC 2.1.1.10). Catalysed by homocysteine S-methyltransferase: 137983170.
  2-Oxobutanoate <=> (S)-2-Aminobutanoate. (S)-2-Aminobutanoate + 2-Oxoglutarate <=> 2-Oxobutanoate + L-Glutamate (R10991, EC 2.6.1.42). Catalysed by branched-chain amino acid aminotransferase: 137970695.
  (S)-2-Aminobutanoate => gamma-L-Glutamyl-L-2-aminobutyrate. ATP + L-Glutamate + (S)-2-Aminobutanoate <=> ADP + Orthophosphate + gamma-L-Glutamyl-L-2-aminobutyrate (R10993, EC 6.3.2.2). Catalysed by glutamate---cysteine ligase catalytic subunit: 138003614; glutamate---cysteine ligase regulatory subunit: 137992991.
  2-Oxobutanoate <=> (S)-2-Aminobutanoate. L-Alanine + 2-Oxobutanoate <=> Pyruvate + (S)-2-Aminobutanoate (R10992, EC 2.6.1.44). Catalysed by alanine-glyoxylate transaminase / (R)-3-amino-2-methylpropionate-pyruvate transaminase: 137969443.
  L-Cysteine <=> Pyruvate. L-Cysteine + H2O <=> Hydrogen sulfide + Pyruvate + Ammonia (R00782, EC 4.4.1.1, 4.4.1.13). Catalysed by kynurenine---oxoglutarate transaminase / cysteine-S-conjugate beta-lyase / glutamine---phenylpyruvate transaminase: 137993626, 137993629; cystathionine gamma-lyase: 137973039.
  3-Sulfino-L-alanine => 3-Sulfinylpyruvate. 3-Sulfino-L-alanine + 2-Oxoglutarate <=> 3-Sulfinylpyruvate + L-Glutamate (R02619, EC 2.6.1.1). Catalysed by aspartate aminotransferase, cytoplasmic: 138007002; aspartate aminotransferase, mitochondrial: 137978996.
  Mercaptopyruvate => 3-Mercaptolactate. 3-Mercaptolactate + NAD+ <=> Mercaptopyruvate + NADH + H+ (R03104, EC 1.1.1.27). Catalysed by L-lactate dehydrogenase: 138000310.
  Mercaptopyruvate => Pyruvate. Mercaptopyruvate + Thioredoxin <=> Hydrogen sulfide + Pyruvate + Thioredoxin disulfide (R03105, EC 2.8.1.2). Catalysed by thiosulfate/3-mercaptopyruvate sulfurtransferase: 137973024, 137974945.
  L-Cysteine <=> Mercaptopyruvate. L-Cysteine + 2-Oxoglutarate <=> Mercaptopyruvate + Glutamate (R00896, EC 2.6.1.1). Catalysed by aspartate aminotransferase, cytoplasmic: 138007002; aspartate aminotransferase, mitochondrial: 137978996.
  L-Cysteate <=> 3-Sulfopyruvate. L-Cysteate + 2-Oxoglutarate <=> 3-Sulfopyruvate + L-Glutamate (R02433, EC 2.6.1.1). Catalysed by aspartate aminotransferase, cytoplasmic: 138007002; aspartate aminotransferase, mitochondrial: 137978996.
  D-Cysteine => Pyruvate. D-Cysteine + H2O <=> Hydrogen sulfide + Ammonia + Pyruvate (R01874, EC 4.4.1.15). Catalysed by D-cysteine desulfhydrase: 137983177.
  L-Cystine => Thiocysteine. L-Cystine + H2O <=> Pyruvate + Ammonia + Thiocysteine (R02408, EC 4.4.1.1, 4.4.1.13). Catalysed by kynurenine---oxoglutarate transaminase / cysteine-S-conjugate beta-lyase / glutamine---phenylpyruvate transaminase: 137993626, 137993629; cystathionine gamma-lyase: 137973039.
  L-Serine => Dehydroalanine. L-Serine <=> Dehydroalanine + H2O (R00590, EC 4.3.1.17). Catalysed by L-serine/L-threonine ammonia-lyase: 137976026.
  O-Phospho-L-serine <=> 3-Phosphonooxypyruvate. O-Phospho-L-serine + 2-Oxoglutarate <=> 3-Phosphonooxypyruvate + L-Glutamate (R04173, EC 2.6.1.52). Catalysed by phosphoserine aminotransferase: 138007952.
  O-Phospho-L-serine => L-Cysteine. O-Phospho-L-serine + Hydrogen sulfide <=> L-Cysteine + Orthophosphate (R07274, EC 2.5.1.47). Catalysed by cysteine synthase: 137984242.
  (2R)-3-Sulfolactate <=> 3-Sulfopyruvate. (2R)-3-Sulfolactate + NAD+ <=> 3-Sulfopyruvate + NADH + H+ (R07136, EC 1.1.1.37). Catalysed by malate dehydrogenase: 137978396; malate dehydrogenase: 137976219.

## Modules complete in this genome
  Methionine salvage pathway (M00034)
